Protein modification > targeting peptide maturation > mitochondrion > preprotein processing peptidase (ATP23)
Ananas comosus, MapMan bin assignment (PLAZA 5.0)

Identifier: 18.11.2.5
Parent bin: Protein modification > targeting peptide maturation > mitochondrion

Genes assigned to this bin (1):
- LOC109726839 (mitochondrial inner membrane protease ATP23)
